# Nitrotoluene degradation - Vreelandella sp. SM1641
KEGG pathway vrs00633
Organism: Vreelandella sp. SM1641 (Prokaryotes > Bacteria > other Gammaproteobacteria > Vreelandella)
The steps and any description are KEGG's general ones. This genome's genes are matched to them by orthology.
Class: Metabolism > Xenobiotics biodegradation and metabolism

## Reactions
* Trinitrotoluene => 4-Hydroxylamino-2,6-dinitrotoluene. Trinitrotoluene + 2 NADPH + 2 H+ <=> 4-Hydroxylamino-2,6-dinitrotoluene + 2 NADP+ + H2O (R08014, EC 1.-.-.-). Catalysed by N-ethylmaleimide reductase: V8F66_18815.
* Trinitrotoluene => 4-Hydroxylamino-2,6-dinitrotoluene. Trinitrotoluene + 2 NADH + 2 H+ <=> 4-Hydroxylamino-2,6-dinitrotoluene + 2 NAD+ + H2O (R08017, EC 1.-.-.-). Catalysed by N-ethylmaleimide reductase: V8F66_18815.
* Trinitrotoluene => 2-Hydroxylamino-4,6-dinitrotoluene. Trinitrotoluene + 2 NADH + 2 H+ <=> 2-Hydroxylamino-4,6-dinitrotoluene + 2 NAD+ + H2O (R08042, EC 1.-.-.-). Catalysed by N-ethylmaleimide reductase: V8F66_18815.
